Organism: Geovibrio thiophilus. Proteins placed by automatic annotation (unreviewed entries).

Sub-pathway: (S)-dihydroorotate from bicarbonate
Step 1 of 3: carbamoyl-phosphate synthase (glutamine-hydrolyzing) (EC 6.3.5.5); glutaminase (EC 3.5.1.2). Genes: carA (EP073_06285, A0A3R5X2L7)
  hydrogencarbonate + L-glutamine + 2 ATP + H2O = carbamoyl phosphate + L-glutamate + 2 ADP + phosphate + 2 H(+) [RHEA:18633]
  L-glutamine + H2O = L-glutamate + NH4(+) [RHEA:15889]
Step 1 of 3: carbamoyl-phosphate synthase (glutamine-hydrolyzing) (EC 6.3.5.5); carbamoyl-phosphate synthase (ammonia) (EC 6.3.4.16). Genes: carB (EP073_07645, A0A3R6AY71)
  hydrogencarbonate + L-glutamine + 2 ATP + H2O = carbamoyl phosphate + L-glutamate + 2 ADP + phosphate + 2 H(+) [RHEA:18633]
  hydrogencarbonate + NH4(+) + 2 ATP = carbamoyl phosphate + 2 ADP + phosphate + 2 H(+) [RHEA:18029]
Step 2 of 3: aspartate carbamoyltransferase (EC 2.1.3.2). Genes: pyrB (EP073_07795, A0A3R5X2Z7)
  carbamoyl phosphate + L-aspartate = N-carbamoyl-L-aspartate + phosphate + H(+) [RHEA:20013]
Step 3 of 3: dihydroorotase (EC 3.5.2.3). Genes: pyrC (EP073_07800, A0A410JYM9)
  (S)-dihydroorotate + H2O = N-carbamoyl-L-aspartate + H(+) [RHEA:24296]

Sub-pathway: UMP from orotate
Step 1 of 2: orotate phosphoribosyltransferase (EC 2.4.2.10). Genes: pyrE (EP073_09265, A0A3R5X3C6)
  orotidine 5'-phosphate + diphosphate = orotate + 5-phospho-alpha-D-ribose 1-diphosphate [RHEA:10380]
Step 2 of 2: orotidine-5'-phosphate decarboxylase (EC 4.1.1.23). Genes: pyrF (EP073_09270, A0A410JZL9)
  orotidine 5'-phosphate + H(+) = UMP + CO2 [RHEA:11596]

Not placed at a step:
Member. Genes: pyrD (EP073_07655, A0A3R5V1D7)
  (S)-dihydroorotate + A = orotate + AH2 [RHEA:18073]
Member: dihydrouracil dehydrogenase (NAD(+)) (EC 1.3.1.1). Genes: EP073_02415 (A0A3R5XWE7)
  5,6-dihydrothymine + NAD(+) = thymine + NADH + H(+) [RHEA:28791]
  5,6-dihydrouracil + NAD(+) = uracil + NADH + H(+) [RHEA:20189]

Pathway: UMP biosynthesis via de novo pathway (pyrimidine metabolism) in Geovibrio thiophilus.
